L-phenylalanine biosynthesis in Fusarium sarcochroum

Class: Amino-acid biosynthesis. Proteins placed by automatic annotation (unreviewed entries).

Sub-pathway: phenylpyruvate from prephenate
Step 1 of 1: prephenate dehydratase (EC 4.2.1.51). Genes: FSARC_3122 (A0A8H4XCZ2)
  prephenate + H(+) = 3-phenylpyruvate + CO2 + H2O [RHEA:21648]
